One carbon pool by folate - Mycolicibacterium farcinogenes
KEGG pathway mfg00670
Organism: Mycolicibacterium farcinogenes (Prokaryotes > Bacteria > Actinomycetota > Mycolicibacterium)
Projected from a reference pathway through KEGG orthologs, so not all of it need apply to this organism.
Class: Metabolism > Metabolism of cofactors and vitamins

## Methionine degradation (module M00035, complete in this genome)
Step 1: L-Methionine => S-Adenosyl-L-methionine. Orthophosphate + Diphosphate + S-Adenosyl-L-methionine <=> ATP + L-Methionine + H2O (R00177, EC 2.5.1.6). Catalysed by S-adenosylmethionine synthetase: metK (K6L26_18200).
Step 2: S-Adenosyl-L-methionine => S-Adenosyl-L-homocysteine. S-Adenosyl-L-methionine + DNA cytosine <=> S-Adenosyl-L-homocysteine + 5-Methylcytosine in DNA (R04858, EC 2.1.1.37). Catalysed by DNA (cytosine-5)-methyltransferase 1: K6L26_30945.
Step 3: S-Adenosyl-L-homocysteine => L-Homocysteine. S-Adenosyl-L-homocysteine + H2O <=> Adenosine + L-Homocysteine (R00192, EC 3.13.2.1). Catalysed by adenosylhomocysteinase: ahcY (K6L26_23120).
Step 4: L-Serine + L-Homocysteine => L-Cystathionine. L-Serine + L-Homocysteine <=> L-Cystathionine + H2O (R01290, EC 4.2.1.22). Catalysed by cystathionine beta-synthase: K6L26_08815.

## C1-unit interconversion, prokaryotes (module M00140, partly present)
Step 1: Tetrahydrofolate <=> 5,10-Methylenetetrahydrofolate. 5,10-Methylenetetrahydrofolate + Glycine + H2O <=> Tetrahydrofolate + L-Serine (R00945, EC 2.1.2.1). Catalysed by glycine hydroxymethyltransferase: K6L26_08935.
Step 2: 5,10-Methylenetetrahydrofolate <=> 5,10-Methenyltetrahydrofolate. 5,10-Methylenetetrahydrofolate + NADP+ <=> 5,10-Methenyltetrahydrofolate + NADPH (R01220, EC 1.5.1.5). Catalysed by methylenetetrahydrofolate dehydrogenase (NADP+) / methenyltetrahydrofolate cyclohydrolase: K6L26_24285, K6L26_30915.
Step 3: 5,10-Methenyltetrahydrofolate <=> 10-Formyltetrahydrofolate. 5,10-Methenyltetrahydrofolate + H2O <=> 10-Formyltetrahydrofolate + H+ (R01655, EC 3.5.4.9). Catalysed by methylenetetrahydrofolate dehydrogenase (NADP+) / methenyltetrahydrofolate cyclohydrolase: K6L26_24285, K6L26_30915.
Step 4: 10-Formyltetrahydrofolate <=> Tetrahydrofolate. Reaction R00943. No gene is listed for this step.

## Further reactions
* L-Cystathionine => L-Cysteine. L-Cystathionine + H2O <=> L-Cysteine + Ammonia + 2-Oxobutanoate (R01001, EC 4.4.1.1). Catalysed by cystathionine gamma-lyase: K6L26_20815.
* Betaine aldehyde => Betaine. Betaine aldehyde + NAD+ + H2O <=> Betaine + NADH + 2 H+ (R02565, EC 1.2.1.8). Catalysed by betaine-aldehyde dehydrogenase: K6L26_24155.
* Betaine aldehyde => Betaine. Betaine aldehyde + NADP+ + H2O <=> Betaine + NADPH + 2 H+ (R02566, EC 1.2.1.8). Catalysed by betaine-aldehyde dehydrogenase: K6L26_24155.
* 5-Methyltetrahydrofolate <=> Tetrahydrofolate. 5-Methyltetrahydrofolate + L-Homocysteine <=> Tetrahydrofolate + L-Methionine (R00946, EC 2.1.1.13). Catalysed by 5-methyltetrahydrofolate--homocysteine methyltransferase: metH (K6L26_14135).
* Tetrahydrofolate <=> 5,10-Methylenetetrahydrofolate. [Protein]-S8-aminomethyldihydrolipoyllysine + Tetrahydrofolate <=> Dihydrolipoylprotein + 5,10-Methylenetetrahydrofolate + Ammonia (R04125, EC 2.1.2.10). Catalysed by glycine cleavage system T protein (aminomethyltransferase): gcvT (K6L26_13385).
* 5,10-Methylenetetrahydrofolate <=> Dihydrofolate. dUMP + 5,10-Methylenetetrahydrofolate <=> Dihydrofolate + dTMP (R02101, EC 2.1.1.45). Catalysed by thymidylate synthase: K6L26_19665.
* Dihydrofolate <=> Tetrahydrofolate. Tetrahydrofolate + NAD+ <=> Dihydrofolate + NADH + H+ (R00936, EC 1.5.1.3). Catalysed by dihydrofolate reductase: K6L26_19660.
* Dihydrofolate <=> Tetrahydrofolate. Tetrahydrofolate + NADP+ <=> Dihydrofolate + NADPH + H+ (R00939, EC 1.5.1.3). Catalysed by dihydrofolate reductase: K6L26_19660.
* 5,10-Methylenetetrahydrofolate <=> Tetrahydrofolate. 5,10-Methylenetetrahydrofolate + dUMP + NADPH + H+ <=> Tetrahydrofolate + dTMP + NADP+ (R06613, EC 2.1.1.148). Catalysed by thymidylate synthase (FAD): thyX (K6L26_19600).
* 5,10-Methenyltetrahydrofolate => Folinic acid. Folinic acid <=> 5,10-Methenyltetrahydrofolate + H2O (R02300, EC 2.1.2.10). Catalysed by glycine cleavage system T protein (aminomethyltransferase): gcvT.
* Folinic acid => 5,10-Methenyltetrahydrofolate. ATP + Folinic acid + H+ <=> ADP + Orthophosphate + 5,10-Methenyltetrahydrofolate (R02301, EC 6.3.3.2). Catalysed by 5-formyltetrahydrofolate cyclo-ligase: K6L26_07925.
* 5,10-Methenyltetrahydrofolate => Tetrahydrofolate. 5'-Phosphoribosylglycinamide + 5,10-Methenyltetrahydrofolate + H2O <=> 5'-Phosphoribosyl-N-formylglycinamide + Tetrahydrofolate (R04326, EC 2.1.2.2). Catalysed by phosphoribosylglycinamide formyltransferase 1: purN (K6L26_07720).
* 10-Formyltetrahydrofolate => Tetrahydrofolate. 10-Formyltetrahydrofolate + H2O <=> Formate + Tetrahydrofolate (R00944, EC 3.5.1.10). Catalysed by formyltetrahydrofolate deformylase: purU (K6L26_21790).
* 10-Formyltetrahydrofolate <=> Tetrahydrofolate. 10-Formyltetrahydrofolate + 5'-Phosphoribosylglycinamide <=> Tetrahydrofolate + 5'-Phosphoribosyl-N-formylglycinamide (R04325, EC 2.1.2.2). Catalysed by phosphoribosylglycinamide formyltransferase 1: purN.
* 10-Formyltetrahydrofolate <=> Tetrahydrofolate. 10-Formyltetrahydrofolate + 1-(5'-Phosphoribosyl)-5-amino-4-imidazolecarboxamide <=> Tetrahydrofolate + 1-(5'-Phosphoribosyl)-5-formamido-4-imidazolecarboxamide (R04560, EC 2.1.2.3). Catalysed by phosphoribosylaminoimidazolecarboxamide formyltransferase / IMP cyclohydrolase: purH (K6L26_07725).
* Folate => Tetrahydrofolate. Tetrahydrofolate + 2 NAD+ <=> Folate + 2 NADH + 2 H+ (R00937, EC 1.5.1.3). Catalysed by dihydrofolate reductase: K6L26_19660.
* Folate => Tetrahydrofolate. Tetrahydrofolate + 2 NADP+ <=> Folate + 2 NADPH + 2 H+ (R00940, EC 1.5.1.3). Catalysed by dihydrofolate reductase: K6L26_19660.
* Folate <=> Dihydrofolate. Dihydrofolate + NAD+ <=> Folate + NADH + H+ (R02235, EC 1.5.1.3). Catalysed by dihydrofolate reductase: K6L26_19660.
* Folate <=> Dihydrofolate. Dihydrofolate + NADP+ <=> Folate + NADPH + H+ (R02236, EC 1.5.1.3). Catalysed by dihydrofolate reductase: K6L26_19660.

## Other genes on the map
* gcvP (K6L26_15335): aminomethyl-transferring glycine dehydrogenase [K00281; EC 1.4.4.2]
* lpdA (K6L26_27075): dihydrolipoyl dehydrogenase [K00382; EC 1.8.1.4]
* gcvH (K6L26_15310): glycine cleavage system protein GcvH [K02437]

## Modules complete in this genome
* Methionine degradation (M00035)
* Cysteine biosynthesis, homocysteine + serine => cysteine (M00338)
* Glycine cleavage system (M00621)
